A KEGG organism pathway
Organism: Nisaea acidiphila (Prokaryotes > Bacteria > Alphaproteobacteria > Nisaea)
Genes are placed on KEGG's reference pathway by orthology. The organism may not use every step.

Reactions:
Succinate + Quinone => Fumarate + Hydroquinone. Quinone + Succinate <=> Hydroquinone + Fumarate (R02164, EC 1.3.5.1). Catalysed by succinate dehydrogenase flavoprotein subunit: sdhA (NUH88_11545); succinate dehydrogenase iron-sulfur subunit: NUH88_11550; succinate dehydrogenase cytochrome b subunit: sdhC (NUH88_11535); succinate dehydrogenase membrane anchor subunit: sdhD (NUH88_11540); succinate dehydrogenase flavoprotein subunit: NUH88_12365; succinate dehydrogenase iron-sulfur subunit: NUH88_12380; succinate dehydrogenase subunit C: NUH88_12375; succinate dehydrogenase subunit D: NUH88_12370.
Ubiquinone + NADH + H+ => Ubiquinol + NAD+. Ubiquinone + NADH + H+ + 4 H+ <=> Ubiquinol + NAD+ + 4 H+ (R11945, EC 7.1.1.2). Catalysed by NADH-quinone oxidoreductase subunit A: NUH88_00855; NADH-quinone oxidoreductase subunit B: NUH88_00850; NADH-quinone oxidoreductase subunit C: NUH88_00845; NADH-quinone oxidoreductase subunit D: NUH88_00840; NADH-quinone oxidoreductase subunit E: nuoE (NUH88_00835); NADH-quinone oxidoreductase subunit F: nuoF (NUH88_00830); NADH-quinone oxidoreductase subunit G: nuoG (NUH88_00825); NADH-quinone oxidoreductase subunit H: nuoH (NUH88_00820); NADH-quinone oxidoreductase subunit I: nuoI (NUH88_00815); NADH-quinone oxidoreductase subunit J: NUH88_00810; NADH-quinone oxidoreductase subunit K: nuoK (NUH88_00805); NADH-quinone oxidoreductase subunit L: nuoL (NUH88_00800); NADH-quinone oxidoreductase subunit M: NUH88_00795; NADH-quinone oxidoreductase subunit N: nuoN (NUH88_00790).

Other genes on the map:
petA (NUH88_07130): ubiquinol-cytochrome c reductase iron-sulfur subunit [K00411; EC 7.1.1.8]
NUH88_07125: cytochrome b/b6 [K00412]
NUH88_07120: cytochrome c1 [K00413]
NUH88_09705: heme o synthase [K02257; EC 2.5.1.141]
NUH88_09690: cytochrome c oxidase subunit 3 [K02276; EC 7.1.1.9]
ctaD (NUH88_09710): cytochrome c oxidase subunit I [K02274; EC 7.1.1.9]
coxB (NUH88_09715): cytochrome c oxidase subunit II [K02275; EC 7.1.1.9]
NUH88_09695: cytochrome c oxidase assembly protein [K02258]
NUH88_08135: COX15/CtaA family protein [K02259; EC 1.17.99.9]
ccoN (NUH88_01195): cytochrome-c oxidase, cbb3-type subunit I [K00404; EC 7.1.1.9]
ccoO (NUH88_01200): cytochrome-c oxidase, cbb3-type subunit II [K00405]
NUH88_01205: cbb3-type cytochrome c oxidase subunit 3 [K00407]
ccoP (NUH88_01210): cytochrome-c oxidase, cbb3-type subunit III [K00406]
NUH88_07525: c-type cytochrome [K08738]
NUH88_12310: cytochrome c family protein [K08738]
NUH88_14400: cytochrome c family protein [K08738]
atpA (NUH88_11655): F0F1 ATP synthase subunit alpha [K02111; EC 7.1.2.2, 7.2.2.1]
atpD (NUH88_11665): F0F1 ATP synthase subunit beta [K02112; EC 7.1.2.2, 7.2.2.1]
NUH88_11660: F0F1 ATP synthase subunit gamma [K02115]
NUH88_11650: F0F1 ATP synthase subunit delta [K02113]
NUH88_11670: F0F1 ATP synthase subunit epsilon [K02114]
NUH88_07235: F0F1 ATP synthase subunit A [K02108]
NUH88_07220: F0F1 ATP synthase subunit B [K02109]
NUH88_07230: ATP synthase subunit C family protein [K02128]
ppa (NUH88_07995): inorganic diphosphatase [K01507; EC 3.6.1.1]
NUH88_04415: RNA degradosome polyphosphate kinase [K00937; EC 2.7.4.1]
ppk2 (NUH88_06240): polyphosphate kinase 2 [K22468; EC 2.7.4.34]
ppk2 (NUH88_14100): polyphosphate kinase 2 [K22468; EC 2.7.4.34]

This pathway is Oxidative phosphorylation - Nisaea acidiphila.
KEGG pathway naci00190
Class: Metabolism > Energy metabolism

Modules complete in this genome:
Fumarate reductase, prokaryotes (M00150)
Cytochrome c oxidase, cbb3-type (M00156)
NADH:quinone oxidoreductase, prokaryotes (M00144)
Succinate dehydrogenase, prokaryotes (M00149)
Cytochrome bc1 complex respiratory unit (M00151)
Cytochrome c oxidase, prokaryotes (M00155)
